EMBL GEMs Thermophagus xiamenensis HS1: Pentose phosphate pathway
Organism: Thermophagus xiamenensis HS1
13 reactions and 13 genes.
The model file names no subsystems; reactions are grouped by the subsystem or pathway that their identifiers have in BiGG, VMH, KEGG or MetaCyc, so a group may be only a fragment of its pathway.

- 2-Dehydro-3-deoxy-D-gluconate 6-phosphate → Glyceraldehyde 3-phosphate + Pyruvate in the cytosol. 2-dehydro-3-deoxy-phosphogluconate aldolase (EC 4.1.2.55), encoded by WP_010528103.1.
- Glyceraldehyde 3-phosphate + Sedoheptulose 7-phosphate ⇌ D-Erythrose 4-phosphate + D-Fructose 6-phosphate in the cytosol. Transaldolase (EC 2.2.1.2), encoded by WP_010528132.1 or WP_010528417.1.
- Sedoheptulose 1,7-bisphosphate ⇌ Dihydroxyacetone phosphate + D-Erythrose 4-phosphate in the cytosol. Sedoheptulose 1,7-bisphosphate D-glyceraldehyde-3-phosphate-lyase (EC 4.1.2.13), encoded by WP_010528828.1.
- D-Erythrose 4-phosphate + D-Xylulose 5-phosphate ⇌ D-Fructose 6-phosphate + Glyceraldehyde 3-phosphate in the cytosol. Transketolase (EC 2.2.1.1), encoded by WP_010526900.1.
- Alpha-D-Ribose 5-phosphate + D-Xylulose 5-phosphate ⇌ Glyceraldehyde 3-phosphate + Sedoheptulose 7-phosphate in the cytosol. Transketolase (EC 2.2.1.1), encoded by WP_010526900.1.
- ATP + Sedoheptulose 7-phosphate → ADP + H+ + Sedoheptulose 1,7-bisphosphate in the cytosol. Phosphofructokinase (s7p) (EC 2.7.1.11), encoded by WP_010527618.1 or WP_010527727.1.
- D-Glucose 6-phosphate + Nicotinamide adenine dinucleotide phosphate ⇌ 6-phospho-D-glucono-1,5-lactone + H+ + Nicotinamide adenine dinucleotide phosphate - reduced in the cytosol. Glucose 6-phosphate dehydrogenase (EC 1.1.1.49), encoded by WP_010528522.1.
- 6-phospho-D-glucono-1,5-lactone + H2O → 6-Phospho-D-gluconate + H+ in the cytosol. 6-phosphogluconolactonase (EC 3.1.1.31), encoded by WP_010528521.1.
- 6-Phospho-D-gluconate + Nicotinamide adenine dinucleotide phosphate → CO2 + Nicotinamide adenine dinucleotide phosphate - reduced + D-Ribulose 5-phosphate in the cytosol. Phosphogluconate dehydrogenase (EC 1.1.1.44), encoded by WP_010528107.1.
- D-Ribulose 5-phosphate ⇌ D-Xylulose 5-phosphate in the cytosol. Ribulose 5-phosphate 3-epimerase (EC 5.1.3.1), encoded by WP_010527913.1.
- Alpha-D-Ribose 5-phosphate ⇌ D-Ribulose 5-phosphate in the cytosol. Ribose-5-phosphate isomerase (EC 5.3.1.6), encoded by WP_010527695.1.
- D-Glucose 6-phosphate ⇌ Beta D glucose 6 phosphate in the cytosol. Glucose 6 phosphate isomerase (EC 5.3.1.9), encoded by WP_010526940.1.
- Nicotinamide adenine dinucleotide phosphate + Beta D glucose 6 phosphate → 6-phospho-D-glucono-1,5-lactone + H+ + Nicotinamide adenine dinucleotide phosphate - reduced in the cytosol. Beta-D-Glucose-6-phosphate NADP+ 1-oxoreductase (EC 1.1.1.49), encoded by WP_010528522.1.